Organism: Anaerococcus lactolyticus ATCC 51172. Proteins placed by automatic annotation (unreviewed entries).

Sub-pathway: CO(2) and NH(3) from urea (urease route)
Step 1 of 1: urease (EC 3.5.1.5). Genes: ureA (HMPREF0072_0216, C2BCZ6), ureB (HMPREF0072_0217, C2BCZ7), ureC (HMPREF0072_0218, C2BCZ8)
  urea + 2 H2O + H(+) = hydrogencarbonate + 2 NH4(+) [RHEA:20557]

Pathway: urea degradation (nitrogen metabolism) in Anaerococcus lactolyticus ATCC 51172.
